Organism: Aliiglaciecola lipolytica E3. Proteins placed by automatic annotation (unreviewed entries).

Sub-pathway: IMP from 5-formamido-1-(5-phospho-D-ribosyl)imidazole-4-carboxamide
Step 1 of 1: IMP cyclohydrolase (EC 3.5.4.10); phosphoribosylaminoimidazolecarboxamide formyltransferase (EC 2.1.2.3). Genes: purH (GLIP_3747, K6YIE1)
  IMP + H2O = 5-formamido-1-(5-phospho-D-ribosyl)imidazole-4-carboxamide [RHEA:18445]
  (6R)-10-formyltetrahydrofolate + 5-amino-1-(5-phospho-beta-D-ribosyl)imidazole-4-carboxamide = 5-formamido-1-(5-phospho-D-ribosyl)imidazole-4-carboxamide + (6S)-5,6,7,8-tetrahydrofolate [RHEA:22192]

Sub-pathway: N(1)-(5-phospho-D-ribosyl)glycinamide from 5-phospho-alpha-D-ribose 1-diphosphate
Step 1 of 2: amidophosphoribosyltransferase (EC 2.4.2.14). Genes: purF (GLIP_0837, K6Y5G5)
  5-phospho-beta-D-ribosylamine + L-glutamate + diphosphate = 5-phospho-alpha-D-ribose 1-diphosphate + L-glutamine + H2O [RHEA:14905]
Step 2 of 2: phosphoribosylamine--glycine ligase (EC 6.3.4.13). Genes: purD (GLIP_3745, K6XXJ5)
  5-phospho-beta-D-ribosylamine + glycine + ATP = N(1)-(5-phospho-beta-D-ribosyl)glycinamide + ADP + phosphate + H(+) [RHEA:17453]

Sub-pathway: N(2)-formyl-N(1)-(5-phospho-D-ribosyl)glycinamide from N(1)-(5-phospho-D-ribosyl)glycinamide (10-formyl THF route)
Step 1 of 1: phosphoribosylglycinamide formyltransferase 1 (EC 2.1.2.2). Genes: purN (GLIP_1915, K6YD22)
  N(1)-(5-phospho-beta-D-ribosyl)glycinamide + (6R)-10-formyltetrahydrofolate = N(2)-formyl-N(1)-(5-phospho-beta-D-ribosyl)glycinamide + (6S)-5,6,7,8-tetrahydrofolate + H(+) [RHEA:15053]

Sub-pathway: 5-amino-1-(5-phospho-D-ribosyl)imidazole from N(2)-formyl-N(1)-(5-phospho-D-ribosyl)glycinamide
Step 1 of 2: phosphoribosylformylglycinamidine synthase (EC 6.3.5.3). Genes: purL (GLIP_2535, K6XTZ7)
  N(2)-formyl-N(1)-(5-phospho-beta-D-ribosyl)glycinamide + L-glutamine + ATP + H2O = 2-formamido-N(1)-(5-O-phospho-beta-D-ribosyl)acetamidine + L-glutamate + ADP + phosphate + H(+) [RHEA:17129]
Step 2 of 2: phosphoribosylformylglycinamidine cyclo-ligase (EC 6.3.3.1). Genes: purM (GLIP_1914, K6Y8L1)
  2-formamido-N(1)-(5-O-phospho-beta-D-ribosyl)acetamidine + ATP = 5-amino-1-(5-phospho-beta-D-ribosyl)imidazole + ADP + phosphate + H(+) [RHEA:23032]

Sub-pathway: 5-amino-1-(5-phospho-D-ribosyl)imidazole-4-carboxylate from 5-amino-1-(5-phospho-D-ribosyl)imidazole (N5-CAIR route)
Step 1 of 2: 5-(carboxyamino)imidazole ribonucleotide synthase (EC 6.3.4.18). Genes: purK (GLIP_3573, K6YY78)
  5-amino-1-(5-phospho-beta-D-ribosyl)imidazole + hydrogencarbonate + ATP = 5-carboxyamino-1-(5-phospho-D-ribosyl)imidazole + ADP + phosphate + 2 H(+) [RHEA:19317]
Step 2 of 2: 5-(carboxyamino)imidazole ribonucleotide mutase (EC 5.4.99.18). Genes: purE (GLIP_3572, K6X6D6)
  5-carboxyamino-1-(5-phospho-D-ribosyl)imidazole + H(+) = 5-amino-1-(5-phospho-D-ribosyl)imidazole-4-carboxylate [RHEA:13193]

Sub-pathway: 5-amino-1-(5-phospho-D-ribosyl)imidazole-4-carboxamide from 5-amino-1-(5-phospho-D-ribosyl)imidazole-4-carboxylate
Step 1 of 2: phosphoribosylaminoimidazolesuccinocarboxamide synthase (EC 6.3.2.6). Genes: purC (GLIP_1901, K6X1J7)
  5-amino-1-(5-phospho-D-ribosyl)imidazole-4-carboxylate + L-aspartate + ATP = (2S)-2-[5-amino-1-(5-phospho-beta-D-ribosyl)imidazole-4-carboxamido]succinate + ADP + phosphate + 2 H(+) [RHEA:22628]
Step 2 of 2: adenylosuccinate lyase (EC 4.3.2.2). Genes: purB (GLIP_1959, K6Y8Q1)
  N(6)-(1,2-dicarboxyethyl)-AMP = fumarate + AMP [RHEA:16853]
  (2S)-2-[5-amino-1-(5-phospho-beta-D-ribosyl)imidazole-4-carboxamido]succinate = 5-amino-1-(5-phospho-beta-D-ribosyl)imidazole-4-carboxamide + fumarate [RHEA:23920]

Sub-pathway: formate from 10-formyl-5,6,7,8-tetrahydrofolate
Step 1 of 1: formyltetrahydrofolate deformylase (EC 3.5.1.10). Genes: purU (GLIP_3400, K6X5X3)
  (6R)-10-formyltetrahydrofolate + H2O = (6S)-5,6,7,8-tetrahydrofolate + formate + H(+) [RHEA:19833]

Pathway: IMP biosynthesis via de novo pathway (purine metabolism) in Aliiglaciecola lipolytica E3.
